Organism: Triticum turgidum
Source: MapMan bin assignment (PLAZA 5.0)

Genes assigned to this bin (7):
TRITD1Av1G049300, TRITD1Av1G049500, TRITD1Av1G149730, TRITD1Bv1G058280, TRITD3Av1G027200, TRITD3Bv1G031000, TRITD7Av1G057860

MapMan bin: Phytohormone action > auxin > biosynthesis > indole-3-pyruvic acid (IPyA) pathway > tryptophan aminotransferase
Identifier: 11.2.1.1.1
Parent bin: Phytohormone action > auxin > biosynthesis > indole-3-pyruvic acid (IPyA) pathway
